IMP biosynthesis via salvage pathway in Segatella hominis

Class: Purine metabolism. Proteins placed by automatic annotation (unreviewed entries).

Sub-pathway: IMP from hypoxanthine
Step 1 of 1: hypoxanthine phosphoribosyltransferase (EC 2.4.2.8). Genes: hpt (EXN75_04575, A0A4Y8VR98)
  GMP + diphosphate = guanine + 5-phospho-alpha-D-ribose 1-diphosphate [RHEA:25424]
  IMP + diphosphate = hypoxanthine + 5-phospho-alpha-D-ribose 1-diphosphate [RHEA:17973]
